CMP-3-deoxy-D-manno-octulosonate biosynthesis in Eoetvoesiella caeni

Class: Nucleotide-sugar biosynthesis. Proteins placed by automatic annotation (unreviewed entries).

Sub-pathway: CMP-3-deoxy-D-manno-octulosonate from 3-deoxy-D-manno-octulosonate and CTP
Step 1 of 1: 3-deoxy-manno-octulosonate cytidylyltransferase (EC 2.7.7.38). Genes: kdsB (DFR37_103228, A0A366HEG6)
  3-deoxy-alpha-D-manno-oct-2-ulosonate + CTP = CMP-3-deoxy-beta-D-manno-octulosonate + diphosphate [RHEA:23448]
